Cyanoamino acid metabolism - Natronococcus occultus
KEGG pathway nou00460
Organism: Natronococcus occultus (Prokaryotes > Archaea > Methanobacteriota > Natronococcus)
The steps and any description are KEGG's general ones. This genome's genes are matched to them by orthology.
Class: Metabolism > Metabolism of other amino acids

## Reactions
Formamide => Ammonia. Formamide + H2O <=> Formate + Ammonia (R00524, EC 3.5.1.49). Catalysed by formamidase: Natoc_0098, Natoc_4281.
L-Asparagine => L-Aspartate. L-Asparagine + H2O <=> L-Aspartate + Ammonia (R00485, EC 3.5.1.1). Catalysed by L-asparaginase / beta-aspartyl-peptidase: Natoc_0385.
3-Cyano-L-alanine => gamma-Glutamyl-beta-cyanoalanine. 3-Cyano-L-alanine + L-Glutamate <=> gamma-Glutamyl-beta-cyanoalanine + H2O (R03970, EC 2.3.2.2). Catalysed by gamma-glutamyltranspeptidase / glutathione hydrolase: Natoc_0701, Natoc_1675, Natoc_2939, Natoc_3812.
3-Aminopropiononitrile => gamma-Glutamyl-beta-aminopropiononitrile. 3-Aminopropiononitrile + L-Glutamate <=> gamma-Glutamyl-beta-aminopropiononitrile + H2O (R03971, EC 2.3.2.2). Catalysed by gamma-glutamyltranspeptidase / glutathione hydrolase: Natoc_0701, Natoc_1675, Natoc_2939, Natoc_3812.
Dhurrin => (S)-4-Hydroxymandelonitrile. Dhurrin + H2O <=> (S)-4-Hydroxymandelonitrile + beta-D-Glucose (R10035, EC 3.2.1.21). Catalysed by beta-glucosidase: Natoc_1547.
Glycine <=> L-Serine. 5,10-Methylenetetrahydrofolate + Glycine + H2O <=> Tetrahydrofolate + L-Serine (R00945, EC 2.1.2.1). Catalysed by glycine hydroxymethyltransferase: Natoc_1537, Natoc_3112, Natoc_3304.
Prunasin => Mandelonitrile. Prunasin + H2O <=> Mandelonitrile + D-Glucose (R02558, EC 3.2.1.21). Catalysed by beta-glucosidase: Natoc_1547.
Amygdalin => Prunasin. Prunasin + D-Glucose <=> Amygdalin + H2O (R02985, EC 3.2.1.21). Catalysed by beta-glucosidase: Natoc_1547.
Lotaustralin => (2R)-2-Hydroxy-2-methylbutanenitrile. Lotaustralin + H2O <=> (2R)-2-Hydroxy-2-methylbutanenitrile + beta-D-Glucose (R10039, EC 3.2.1.21). Catalysed by beta-glucosidase: Natoc_1547.
Linamarin => Acetone cyanohydrin. Linamarin + H2O <=> Acetone cyanohydrin + beta-D-Glucose (R10040, EC 3.2.1.21). Catalysed by beta-glucosidase: Natoc_1547.

## Other genes on the map
Natoc_3585: L-asparaginase/GlutRNAGln amidotransferase subunit
Natoc_4228: L-asparaginase/GlutRNAGln amidotransferase subunit
